A KEGG organism pathway
Organism: Shewanella denitrificans (Prokaryotes > Bacteria > other Gammaproteobacteria > Shewanella)
Projected from a reference pathway through KEGG orthologs, so not all of it need apply to this organism.

Reaction sequence 1
(1) D-Ribulose 5-phosphate <=> D-Arabinose 5-phosphate. D-Arabinose 5-phosphate <=> D-Ribulose 5-phosphate (R01530, EC 5.3.1.13). Catalysed by arabinose-5-phosphate isomerase: Sden_0494.
(2) D-Arabinose 5-phosphate => 3-Deoxy-D-manno-octulosonate 8-phosphate. 3-Deoxy-D-manno-octulosonate 8-phosphate + Orthophosphate <=> Phosphoenolpyruvate + D-Arabinose 5-phosphate + H2O (R03254, EC 2.5.1.55). Catalysed by 2-dehydro-3-deoxyphosphooctonate aldolase (KDO 8-P synthase): Sden_0925.
(3) 3-Deoxy-D-manno-octulosonate 8-phosphate => 3-Deoxy-D-manno-octulosonate. 3-Deoxy-D-manno-octulosonate 8-phosphate + H2O <=> 3-Deoxy-D-manno-octulosonate + Orthophosphate (R03350, EC 3.1.3.45). Catalysed by 3-deoxy-D-manno-octulosonate 8-phosphate phosphatase (KDO 8-P phosphatase): Sden_0493.
(4) 3-Deoxy-D-manno-octulosonate => CMP-3-deoxy-D-manno-octulosonate. CTP + 3-Deoxy-D-manno-octulosonate <=> Diphosphate + CMP-3-deoxy-D-manno-octulosonate (R03351, EC 2.7.7.38). Catalysed by 3-deoxy-manno-octulosonate cytidylyltransferase (CMP-KDO synthetase): Sden_2134, Sden_2666.

Reaction sequence 2
(1) D-Glucose 1-phosphate => dTDP-glucose. dTTP + D-Glucose 1-phosphate <=> Diphosphate + dTDP-glucose (R02328, EC 2.7.7.24). Catalysed by glucose-1-phosphate thymidylyltransferase: Sden_2662.
(2) dTDP-glucose => dTDP-4-oxo-6-deoxy-D-glucose. dTDP-glucose <=> dTDP-4-oxo-6-deoxy-D-glucose + H2O (R06513, EC 4.2.1.46). Catalysed by dTDP-glucose 4,6-dehydratase: Sden_2663.
(3) dTDP-4-oxo-6-deoxy-D-glucose <=> dTDP-4-dehydro-beta-L-rhamnose (R06514, EC 5.1.3.13). Catalysed by dTDP-4-dehydrorhamnose 3,5-epimerase: Sden_2548, Sden_2660.
(4) dTDP-4-dehydro-beta-L-rhamnose => dTDP-L-rhamnose. dTDP-L-rhamnose + NADP+ <=> dTDP-4-dehydro-beta-L-rhamnose + NADPH + H+ (R02777, EC 1.1.1.133). Catalysed by dTDP-4-dehydrorhamnose reductase: Sden_2549, Sden_2661.

Reaction sequence 3 (genes listed for only part of it)
(1) Sedoheptulose 7-phosphate <=> D-glycero-beta-D-manno-Heptose 7-phosphate (R05645, EC 5.3.1.28). Catalysed by D-sedoheptulose 7-phosphate isomerase: Sden_0271.
(2) D-glycero-beta-D-manno-Heptose 7-phosphate => D-glycero-beta-D-manno-Heptose 1,7-bisphosphate. ATP + D-glycero-beta-D-manno-Heptose 7-phosphate <=> ADP + D-glycero-beta-D-manno-Heptose 1,7-bisphosphate (R05646, EC 2.7.1.167). Catalysed by D-beta-D-heptose 7-phosphate kinase / D-beta-D-heptose 1-phosphate adenosyltransferase: Sden_0709.
(3) D-glycero-beta-D-manno-Heptose 1,7-bisphosphate => D-glycero-beta-D-manno-Heptose 1-phosphate. D-glycero-beta-D-manno-Heptose 1,7-bisphosphate + H2O <=> D-glycero-beta-D-manno-Heptose 1-phosphate + Orthophosphate (R05647, EC 3.1.3.82). Catalysed by D-glycero-D-manno-heptose 1,7-bisphosphate phosphatase: Sden_1383.
(4) D-glycero-beta-D-manno-Heptose 1-phosphate => ADP-D-glycero-beta-D-manno-heptose. ATP + D-glycero-beta-D-manno-Heptose 1-phosphate <=> Diphosphate + ADP-D-glycero-beta-D-manno-heptose (R05644, EC 2.7.7.70). Catalysed by D-beta-D-heptose 7-phosphate kinase / D-beta-D-heptose 1-phosphate adenosyltransferase: Sden_0709.
(5) ADP-D-glycero-beta-D-manno-heptose => ADP-L-glycero-beta-D-manno-heptose. Reaction R05176. No gene is listed for this step.

Reaction sequence 4 (genes listed for only part of it)
(1) Sedoheptulose 7-phosphate <=> D-glycero-alpha-D-manno-Heptose 7-phosphate (R09769, EC 5.3.1.28). Catalysed by D-sedoheptulose 7-phosphate isomerase: Sden_0271.
(2) D-glycero-alpha-D-manno-Heptose 7-phosphate => D-glycero-alpha-D-manno-Heptose 1,7-bisphosphate. Reaction R09770. No gene is listed for this step.
(3) D-glycero-alpha-D-manno-Heptose 1,7-bisphosphate => D-glycero-alpha-D-manno-Heptose 1-phosphate. D-glycero-alpha-D-manno-Heptose 1,7-bisphosphate + H2O <=> D-glycero-alpha-D-manno-Heptose 1-phosphate + Orthophosphate (R09771, EC 3.1.3.83). Catalysed by D-glycero-D-manno-heptose 1,7-bisphosphate phosphatase: Sden_1383.
(4) D-glycero-alpha-D-manno-Heptose 1-phosphate => GDP-D-glycero-alpha-D-manno-heptose. Reaction R09772. No gene is listed for this step.

Reaction sequence 5 (genes listed for only part of it)
(1) D-Glucose 1-phosphate <=> CDP-glucose. CTP + D-Glucose 1-phosphate <=> Diphosphate + CDP-glucose (R00956, EC 2.7.7.33). Catalysed by glucose-1-phosphate cytidylyltransferase: Sden_2657.
(2) CDP-glucose => CDP-4-dehydro-6-deoxy-D-glucose. CDP-glucose <=> CDP-4-dehydro-6-deoxy-D-glucose + H2O (R02426, EC 4.2.1.45). Catalysed by CDP-glucose 4,6-dehydratase: Sden_2656.
(3) CDP-4-dehydro-6-deoxy-D-glucose => CDP-4-dehydro-3,6-dideoxy-D-glucose. Reaction R03391 or R03392. No gene is listed for this step.
(4) CDP-4-dehydro-3,6-dideoxy-D-glucose => CDP-abequose. Reaction R08711. No gene is listed for this step.

Further reactions
UDP-N-acetyl-alpha-D-glucosamine => UDP-2-acetamido-2,6-dideoxy-beta-L-arabino-hexos-4-ulose. UDP-N-acetyl-alpha-D-glucosamine <=> UDP-2-acetamido-2,6-dideoxy-beta-L-arabino-hexos-4-ulose + H2O (R09697, EC 4.2.1.115). Catalysed by UDP-N-acetylglucosamine 4,6-dehydratase: Sden_1286.
UDP-N-acetyl-alpha-D-glucosamine => UDP-2-acetamido-4-dehydro-2,6-dideoxyglucose. UDP-N-acetyl-alpha-D-glucosamine <=> UDP-2-acetamido-4-dehydro-2,6-dideoxyglucose + H2O (R10266, EC 4.2.1.135). Catalysed by UDP-N-acetylglucosamine 4,6-dehydratase: Sden_2645.
Pseudaminic acid => CMP-pseudaminic acid. Pseudaminic acid + CTP <=> CMP-pseudaminic acid + Diphosphate (R09843, EC 2.7.7.81). Catalysed by pseudaminic acid cytidylyltransferase: Sden_1288.
D-Glucose 1-phosphate <=> UDP-glucose. UTP + D-Glucose 1-phosphate <=> Diphosphate + UDP-glucose (R00289, EC 2.7.7.9). Catalysed by UTP--glucose-1-phosphate uridylyltransferase: Sden_2596.
N-Acetyl-alpha-D-glucosamine 1-phosphate => UDP-N-acetyl-alpha-D-glucosamine. UTP + N-Acetyl-alpha-D-glucosamine 1-phosphate <=> Diphosphate + UDP-N-acetyl-alpha-D-glucosamine (R00416, EC 2.7.7.23). Catalysed by bifunctional UDP-N-acetylglucosamine pyrophosphorylase / glucosamine-1-phosphate N-acetyltransferase: Sden_3748.

The pathway described above: O-Antigen nucleotide sugar biosynthesis - Shewanella denitrificans
KEGG pathway sdn00541
Class: Metabolism > Glycan biosynthesis and metabolism

Modules complete in this genome
CMP-KDO biosynthesis, ribulose-5P => CMP-KDO (M00063)
dTDP-L-Rha biosynthesis, Glc-1P => dTDP-L-Rha (M00793)
